# Biosynthesis of unsaturated fatty acids - Kitasatospora hibisci
KEGG pathway knb01040
Organism: Kitasatospora hibisci (Prokaryotes > Bacteria > Actinomycetota > Kitasatospora)
The steps and any description are KEGG's general ones. This genome's genes are matched to them by orthology.
Only part of this genome's gene assignments is listed here.
Class: Metabolism > Lipid metabolism

Reactions
* Palmitoyl-CoA => Hexadecanoic acid. Palmitoyl-CoA + H2O <=> CoA + Hexadecanoic acid (R01274, EC 3.1.2.20). Catalysed by acyl-CoA thioesterase II: ACF9IK_09570.
